CDP-diacylglycerol biosynthesis in Georgenia thermotolerans

Class: Phospholipid metabolism. Proteins placed by automatic annotation (unreviewed entries).

Sub-pathway: CDP-diacylglycerol from sn-glycerol 3-phosphate
Step 3 of 3: phosphatidate cytidylyltransferase (EC 2.7.7.41). Genes: GB883_12520 (A0A7J5UNE3)
  a 1,2-diacyl-sn-glycero-3-phosphate + CTP + H(+) = a CDP-1,2-diacyl-sn-glycerol + diphosphate [RHEA:16229]
